Molybdopterin biosynthesis in endosymbiont of unidentified scaly snail isolate Monju

Genome GCF_000801295.1 (Gammaproteobacteria); 10 of 12 orthologous groups present.

- ModA, ABC-type molybdate transport system, periplasmic component (COG0725): EBS_RS01655 (WP_052199187.1, 332 aa)
- MoaA, GTP 3',8-cyclase MoaA (COG2896; EC 4.1.99.22): EBS_RS07440 (WP_043108043.1, 328 aa)
- MoaC, Molybdenum cofactor biosynthesis enzyme MoaC (COG0315; EC 4.6.1.17): EBS_RS12185 (WP_043108922.1, 159 aa)
- MoaE, Molybdopterin synthase catalytic subunit MoaE (COG0314; EC 2.8.1.12): EBS_RS01650 (WP_043107013.1, 158 aa)
- MoaD, Molybdopterin synthase sulfur carrier subunit MoaD (COG1977; EC 2.8.1.12): EBS_RS01645 (WP_043107011.1, 80 aa), EBS_RS08680 (WP_043108284.1, 218 aa)
- MobA, Molybdopterin-guanine dinucleotide biosynthesis protein A (COG0746; EC 2.7.7.77): EBS_RS05125 (WP_231892848.1, 193 aa)
- MobB, Molybdopterin-guanine dinucleotide biosynthesis adapter protein (COG1763): EBS_RS00070 (WP_070104694.1, 371 aa), EBS_RS03340 (WP_231892837.1, 176 aa), EBS_RS05120 (WP_052199322.1, 189 aa)
- ThiF, Molybdopterin biosynthesis adenylyltransferase (COG0476; EC 2.7.7.80): EBS_RS00795 (WP_043106855.1, 247 aa)
- MoeA, Molybdopterin Mo-transferase (COG0303; EC 2.10.1.1): EBS_RS01640 (WP_070104702.1, 416 aa), EBS_RS05115 (WP_043107647.1, 423 aa)
- MoaB, Molybdopterin adenylyltransferase MoaB/MogA (COG0521; EC 2.7.7.75): EBS_RS01635 (WP_043107010.1, 173 aa)
Not found in this genome: ModB (COG4149), ModC (COG4148)
